Pentose phosphate pathway in Brachypodium distachyon

Class: Carbohydrate degradation. Proteins placed by automatic annotation (unreviewed entries).

Sub-pathway: D-ribose 5-phosphate from D-ribulose 5-phosphate (non-oxidative stage)
Step 1 of 1: ribose-5-phosphate isomerase (EC 5.3.1.6). Genes: LOC100828827 (I1GMM6), LOC100840549 (I1H368), LOC100827533 (I1IWM1)
  aldehydo-D-ribose 5-phosphate = D-ribulose 5-phosphate [RHEA:14657]

Sub-pathway: D-glyceraldehyde 3-phosphate and beta-D-fructose 6-phosphate from D-ribose 5-phosphate and D-xylulose 5-phosphate (non-oxidative stage)
Step 2 of 3: transaldolase (EC 2.2.1.2). Genes: LOC100830710 (I1HUS3)
  D-sedoheptulose 7-phosphate + D-glyceraldehyde 3-phosphate = D-erythrose 4-phosphate + beta-D-fructose 6-phosphate [RHEA:17053]

Sub-pathway: D-ribulose 5-phosphate from D-glucose 6-phosphate (oxidative stage)
Step 1 of 3: glucose-6-phosphate dehydrogenase (NADP(+)) (EC 1.1.1.49); glucose-6-phosphate dehydrogenase [NAD(P)(+)] (EC 1.1.1.363). Genes: LOC100832069 (I1H4M6), LOC100821040 (I1H630), LOC100835037 (I1IB97), LOC100833239 (I1IWG9), LOC100827539 (I1IZ10)
  D-glucose 6-phosphate + NADP(+) = 6-phospho-D-glucono-1,5-lactone + NADPH + H(+) [RHEA:15841]
Step 2 of 3: 6-phosphogluconolactonase (EC 3.1.1.31). Genes: LOC100838155 (I1GSK0), LOC100836789 (I1I984), LOC100845033 (A0A2K2CSK9)
  6-phospho-D-glucono-1,5-lactone + H2O = 6-phospho-D-gluconate + H(+) [RHEA:12556]
Step 3 of 3: phosphogluconate dehydrogenase (NADP(+)-dependent, decarboxylating) (EC 1.1.1.44). Genes: LOC100836182 (I1H1C2), BRADI_1g54350v3 (A0A2K2DRD6)
  6-phospho-D-gluconate + NADP(+) = D-ribulose 5-phosphate + CO2 + NADPH [RHEA:10116]

Not placed at a step:
Other members. Genes: LOC100830710 (A0A0Q3JFR3), LOC100844483 (A0A2K2CXN1)
